# Amino acid metabolism > biosynthesis > shikimate family > phenylalanine and tyrosine > prephenate aminotransferase (PPA-AT)

Organism: Eragrostis curvula
Source: MapMan bin assignment (PLAZA 5.0)

Genes assigned to this bin (2):
- EJB05_18279
- EJB05_18297

Identifier: 4.1.5.2.2
Parent bin: Amino acid metabolism > biosynthesis > shikimate family > phenylalanine and tyrosine
